# Biosynthesis of unsaturated fatty acids - Streptomyces graminofaciens
KEGG pathway sgrf01040
Organism: Streptomyces graminofaciens (Prokaryotes > Bacteria > Actinomycetota > Streptomyces)
Projected from a reference pathway through KEGG orthologs, so not all of it need apply to this organism.
Class: Metabolism > Lipid metabolism

Reactions
- Palmitoyl-CoA => Hexadecanoic acid. Palmitoyl-CoA + H2O <=> CoA + Hexadecanoic acid (R01274, EC 3.1.2.20). Catalysed by acyl-CoA thioesterase II: SGFS_019870, SGFS_074210.
- Octadecanoyl-[acyl-carrier protein] => Oleoyl-[acyl-carrier protein]. Octadecanoyl-[acyl-carrier protein] + 2 Reduced ferredoxin + Oxygen + 2 H+ <=> Oleoyl-[acyl-carrier protein] + 2 Oxidized ferredoxin + 2 H2O (R03370, EC 1.14.19.2). Catalysed by acyl-[acyl-carrier protein] desaturase: SGFS_027130.
- Stearoyl-CoA => Oleoyl-CoA. Stearoyl-CoA + 2 Ferrocytochrome b5 + Oxygen + 2 H+ <=> Oleoyl-CoA + 2 Ferricytochrome b5 + 2 H2O (R02222, EC 1.14.19.1). Catalysed by stearoyl-CoA desaturase (Delta-9 desaturase): SGFS_042920, SGFS_050890.
- Links Stearoyl-CoA and Oleoyl-CoA. Stearoyl-CoA + NADPH + H+ + Oxygen <=> Oleoyl-CoA + NADP+ + 2 H2O (R12048, EC 1.14.19.-). Catalysed by NADPH-dependent stearoyl-CoA 9-desaturase: SGFS_004100; stearoyl-CoA 9-desaturase NADPH oxidoreductase: SGFS_004090.
- Palmitoyl-CoA => Palmitoleoyl-CoA. Palmitoyl-CoA + 2 Ferrocytochrome b5 + Oxygen + 2 H+ <=> Palmitoleoyl-CoA + 2 Ferricytochrome b5 + 2 H2O (R12173, EC 1.14.19.1). Catalysed by stearoyl-CoA desaturase (Delta-9 desaturase): SGFS_042920, SGFS_050890.
